One subsystem of EMBL GEMs Lysinimicrobium pelophilum NBRC 109393, a genome-scale metabolic model of Lysinimicrobium pelophilum NBRC 109393: 4 reactions and 8 genes.
The model file names no subsystems; reactions are grouped by the subsystem or pathway that their identifiers have in BiGG, VMH, KEGG or MetaCyc, so a group may be only a fragment of its pathway.

1. Alanine racemase, EC 5.1.1.1
   L-Alanine <=> D-Alanine  (cytosol)
   Genes: WP_062380564.1

2. L-alanine transaminase, EC 2.6.1.2
   2-Oxoglutarate + L-Alanine <=> L-Glutamate + Pyruvate  (cytosol)
   Genes: WP_062381133.1 or WP_082092234.1

3. Aspartate transaminase, EC 2.6.1.1
   2-Oxoglutarate + L-Aspartate <=> L-Glutamate + Oxaloacetate  (cytosol)
   Genes: WP_062377276.1 or WP_062380669.1 or WP_082092026.1 or WP_082092395.1

4. L-aspartate oxidase, EC 1.4.3.2
   L-Aspartate + H2O + O2 => Hydrogen peroxide + Ammonium + Oxaloacetate  (cytosol)
   Genes: WP_062379556.1

Genes: WP_062380564.1, WP_062381133.1, WP_082092234.1, WP_062379556.1, WP_062377276.1, WP_062380669.1, WP_082092026.1, WP_082092395.1

Subsystem: Alanine and Aspartate Metabolism